Lipid metabolism > fatty acid biosynthesis > endoplasmic reticulum-localized fatty acid elongase (FAE) system
Carica papaya, MapMan bin assignment (PLAZA 5.0)

Identifier: 5.1.6
Parent bin: Lipid metabolism > fatty acid biosynthesis
Child terms with annotated genes: Lipid metabolism > fatty acid biosynthesis > endoplasmic reticulum-localized fatty acid elongase (FAE) system > fatty acid elongation complex (19); Lipid metabolism > fatty acid biosynthesis > endoplasmic reticulum-localized fatty acid elongase (FAE) system > very long chain fatty acid elongation (1)

Lipid metabolism > fatty acid biosynthesis > endoplasmic reticulum-localized fatty acid elongase (FAE) system > fatty acid elongation complex (19):
Cpa.g.sc1.314, Cpa.g.sc1.315, Cpa.g.sc1.316, Cpa.g.sc1103.1, Cpa.g.sc113.58, Cpa.g.sc113.68, Cpa.g.sc141.15, Cpa.g.sc19.29, Cpa.g.sc3.249, Cpa.g.sc33.98, Cpa.g.sc369.8, Cpa.g.sc37.83, Cpa.g.sc55.29, Cpa.g.sc58.4, Cpa.g.sc58.5, Cpa.g.sc58.7, Cpa.g.sc62.159, Cpa.g.sc75.79, Cpa.g.sc82.18

Lipid metabolism > fatty acid biosynthesis > endoplasmic reticulum-localized fatty acid elongase (FAE) system > very long chain fatty acid elongation (1):
Cpa.g.sc83.44
